Organism: Shewanella algae. Proteins placed by automatic annotation (unreviewed entries).

Other members. Genes: lspA (NCTC10738_02952, A0A1S2ARQ3)

Pathway: lipoprotein biosynthesis (signal peptide cleavage) (protein modification) in Shewanella algae.
